KBase model GCF_000017225.1: Transport
Organism: Methanococcus maripaludis C7
21 reactions and 18 genes.
The model file names no subsystems; reactions are grouped by the subsystem or pathway that their identifiers have in BiGG, VMH, KEGG or MetaCyc, so a group may be only a fragment of its pathway.

- H2O [cytosol] + ATP [cytosol] + Pb [cytosol] => ADP [cytosol] + Phosphate [cytosol] + H+ [cytosol] + Pb [extracellular space]. Lead (Pb+2) ABC transporter, encoded by MMARC7_RS02085 and MMARC7_RS02090.
- H+ [extracellular space] + Glycerol-3-phosphate [extracellular space] <=> H+ [cytosol] + Glycerol-3-phosphate [cytosol]. glycerol-3-phosphate transport in via proton symport, encoded by MMARC7_RS00405.
- H2O [cytosol] + ATP [cytosol] + Butyro-betaine [extracellular space] => ADP [cytosol] + Phosphate [cytosol] + H+ [cytosol] + Butyro-betaine [cytosol]. Butyro-betaine ABC transport, encoded by MMARC7_RS00570 and MMARC7_RS00565 and MMARC7_RS00575.
- H2O [cytosol] + ATP [cytosol] + Vitamin B12r [extracellular space] => ADP [cytosol] + Phosphate [cytosol] + H+ [cytosol] + Vitamin B12r [cytosol]. ATP phosphohydrolase (vitamin B12-importing) (EC 3.6.3.33), encoded by MMARC7_RS07595.
- H+ [cytosol] + Na+ [extracellular space] <=> H+ [extracellular space] + Na+ [cytosol]. Proton sodium antiport, encoded by (MMARC7_RS08745 and MMARC7_RS08900 and MMARC7_RS08275) or (MMARC7_RS08745 and MMARC7_RS08900 and MMARC7_RS08275).
- Co2+ [cytosol] <=> Co2+ [extracellular space]. cobalt transport in/out via permease (no H+), encoded by MMARC7_RS08925 and MMARC7_RS01820.
- H2O [cytosol] + ATP [cytosol] + ARSENOBETAINE [extracellular space] => ADP [cytosol] + Phosphate [cytosol] + H+ [cytosol] + ARSENOBETAINE [cytosol]. arsenobetaine transport in via ABC system, encoded by MMARC7_RS00570 and MMARC7_RS00565 and MMARC7_RS00575.
- H2O [cytosol] + ATP [cytosol] + Nitrate [extracellular space] => ADP [cytosol] + Phosphate [cytosol] + H+ [cytosol] + Nitrate [cytosol]. nitrate-transporting ATPase (EC 3.6.3.26, 7.3.2.e), encoded by MMARC7_RS02560.
- H+ [extracellular space] + HYXN [extracellular space] <=> H+ [cytosol] + HYXN [cytosol]. Hypoxanthine ion-coupled transport, encoded by MMARC7_RS08810.
- Sulfate [extracellular space] + H+ [extracellular space] <=> Sulfate [cytosol] + H+ [cytosol]. sulfate transport in via proton symport (EC 2.A.53.-.-), encoded by MMARC7_RS07985 and MMARC7_RS08675.
- O2 [extracellular space] <=> O2 [cytosol]. O2 transport via diffusion, no gene assigned.
- H2O [cytosol] + ATP [cytosol] + Vitamin B12 [extracellular space] => ADP [cytosol] + Phosphate [cytosol] + H+ [cytosol] + Vitamin B12 [cytosol]. Vitamin ABC transport, encoded by MMARC7_RS07595.
- H+ [extracellular space] + Uracil [extracellular space] <=> H+ [cytosol] + Uracil [cytosol]. Uracil permease (EC 2.A.40.-.-), encoded by MMARC7_RS08755.
- CO2 [extracellular space] <=> CO2 [cytosol]. CO2 transporter via diffusion, no gene assigned.
- Zn2+ [extracellular space] + H+ [cytosol] + K+ [cytosol] => Zn2+ [cytosol] + H+ [extracellular space] + K+ [extracellular space]. ZN2t4, no gene assigned.
- Cl- [extracellular space] => Cl- [cytosol]. chlorideion transport out via diffusion, no gene assigned.
- NH3 [extracellular space] + K+ [cytosol] => NH3 [cytosol] + K+ [extracellular space]. ammonium transport out via K+ antiport, no gene assigned.
- H2O [cytosol] + ATP [cytosol] + Cu2+ [extracellular space] => ADP [cytosol] + Phosphate [cytosol] + Cu2+ [cytosol] + H+ [cytosol]. Copper transport via ABC system, encoded by MMARC7_RS02085 and MMARC7_RS04630 and MMARC7_RS02090.
- H2O [cytosol] + ATP [cytosol] + Cu2+ [cytosol] => ADP [cytosol] + Phosphate [cytosol] + Cu2+ [extracellular space] + H+ [cytosol]. Copper-transporting ATPase (EC 3.6.3.-, 3.6.3.4, 3.A.3.-.-), encoded by MMARC7_RS02085 and MMARC7_RS04630 and MMARC7_RS02090.
- H2O [cytosol] + ATP [cytosol] + Mg [extracellular space] => ADP [cytosol] + Phosphate [cytosol] + H+ [cytosol] + Mg [cytosol]. Mg2+-importing ATPase (EC 3.6.3.2, 7.2.2.m), no gene assigned.
- Mg [cytosol] <=> Mg [extracellular space]. magnesium transport in/out via permease (no H+) (EC 1.A.35.-.-), encoded by MMARC7_RS08925 and MMARC7_RS01820.